2-deoxy-D-ribose 1-phosphate degradation in Mycolicibacterium poriferae

Class: Carbohydrate degradation. Proteins placed by automatic annotation (unreviewed entries).

Sub-pathway: D-glyceraldehyde 3-phosphate and acetaldehyde from 2-deoxy-alpha-D-ribose 1-phosphate
Step 2 of 2: deoxyribose-phosphate aldolase (EC 4.1.2.4). Genes: deoC (MPOR_11600, A0A6N4V606)
  2-deoxy-D-ribose 5-phosphate = D-glyceraldehyde 3-phosphate + acetaldehyde [RHEA:12821]
